Cofactor and Prosthetic Group Biosynthesis in Niabella drilacis DSM 25811
Subsystem of EMBL GEMs Niabella drilacis DSM 25811, a genome-scale metabolic model of Niabella drilacis DSM 25811. It holds 98 reactions and 90 genes.
The model file names no subsystems; reactions are grouped by the subsystem or pathway that their identifiers have in BiGG, VMH, KEGG or MetaCyc, so a group may be only a fragment of its pathway.

1. 4-aminobenzoate synthase (ADCL), EC 4.1.3.38
   4-amino-4-deoxychorismate → 4-Aminobenzoate + H+ + Pyruvate  (cytosol)
   Genes: WP_090391657.1 or WP_090393571.1

2. Dihydropteroate synthase (DHPS2), EC 2.5.1.15
   4-Aminobenzoate + 6-hydroxymethyl-dihydropterin pyrophosphate → Dihydropteroate + Diphosphate  (cytosol)
   Genes: WP_090392167.1

3. Dihydrofolate synthase (DHFS), EC 6.3.2.17
   ATP + Dihydropteroate + L-Glutamate → ADP + 7,8-Dihydrofolate + H+ + Phosphate  (cytosol)
   Genes: WP_090391791.1

4. Dihydrofolate reductase (DHFR), EC 1.5.1.3
   7,8-Dihydrofolate + H+ + Nicotinamide adenine dinucleotide phosphate - reduced ⇌ Nicotinamide adenine dinucleotide phosphate + 5,6,7,8-Tetrahydrofolate  (cytosol)
   Genes: WP_090388247.1 or WP_090390999.1

5. 1-deoxy-D-xylulose 5-phosphate synthase (DXPS), EC 2.2.1.7
   Glyceraldehyde 3-phosphate + H+ + Pyruvate → CO2 + 1-deoxy-D-xylulose 5-phosphate  (cytosol)
   Genes: WP_090388251.1

6. 1-deoxy-D-xylulose reductoisomerase (DXPRIi), EC 1.1.1.267
   1-deoxy-D-xylulose 5-phosphate + H+ + Nicotinamide adenine dinucleotide phosphate - reduced → 2-C-methyl-D-erythritol 4-phosphate + Nicotinamide adenine dinucleotide phosphate  (cytosol)
   Genes: WP_090392672.1

7. 2-C-methyl-D-erythritol 4-phosphate cytidylyltransferase (MEPCT), EC 2.7.7.60
   2-C-methyl-D-erythritol 4-phosphate + CTP + H+ → 4-(cytidine 5'-diphospho)-2-C-methyl-D-erythritol + Diphosphate  (cytosol)
   Genes: WP_090391059.1

8. 4-(cytidine 5'-diphospho)-2-C-methyl-D-erythritol kinase (CDPMEK), EC 2.7.1.148
   4-(cytidine 5'-diphospho)-2-C-methyl-D-erythritol + ATP → 2-phospho-4-(cytidine 5'-diphospho)-2-C-methyl-D-erythritol + ADP + H+  (cytosol)
   Genes: WP_090392580.1

9. 2-C-methyl-D-erythritol 2,4-cyclodiphosphate synthase (MECDPS), EC 4.6.1.12
   2-phospho-4-(cytidine 5'-diphospho)-2-C-methyl-D-erythritol → 2-C-methyl-D-erythritol 2,4-cyclodiphosphate + CMP  (cytosol)
   Genes: WP_090390576.1

10. Pyridoxine 5'-phosphate synthase (PDX5PS)
   1-deoxy-D-xylulose 5-phosphate + Nicotinamide adenine dinucleotide + O-Phospho-4-hydroxy-L-threonine → CO2 + H+ + 2 H2O + Nicotinamide adenine dinucleotide - reduced + Pyridoxine 5'-phosphate + Phosphate  (cytosol)
   Genes: WP_090389765.1 or (WP_090389765.1 and WP_090392901.1)

11. Pyridoxine 5'-phosphate oxidase (PDX5POi), EC 1.4.3.5
   O2 + Pyridoxine 5'-phosphate → Hydrogen peroxide + Pyridoxal 5'-phosphate  (cytosol)
   Genes: WP_090392557.1 or WP_090393241.1

12. D-alanine transaminase (ALATA_D2)
   D-Alanine + Pyridoxal 5'-phosphate → Pyridoxamine 5'-phosphate + Pyruvate  (cytosol)
   Genes: WP_090390363.1

13. Hypothetical enyme (HYPOE), EC 3.1.3.74
   H2O + Pyridoxamine 5'-phosphate → Phosphate + Pyridoxamine  (cytosol)

14. Pyridoxamine 5'-phosphate oxidase (PYAM5PO), EC 1.4.3.5
   H2O + O2 + Pyridoxamine 5'-phosphate → Hydrogen peroxide + Ammonium + Pyridoxal 5'-phosphate  (cytosol)
   Genes: WP_090392557.1 or WP_090393241.1

15. Alanine transaminase (ALATA_L2)
   L-Alanine + Pyridoxal 5'-phosphate → Pyridoxamine 5'-phosphate + Pyruvate  (cytosol)
   Genes: WP_090390363.1

16. Aspartate 1-decarboxylase (ASP1DC), EC 4.1.1.15
   L-Aspartate + H+ → Beta-Alanine + CO2  (cytosol)
   Genes: WP_090390373.1 or WP_090392109.1

17. Pantothenate synthase (PANTS), EC 6.3.2.1
   Beta-Alanine + ATP + (R)-Pantoate → AMP + H+ + (R)-Pantothenate + Diphosphate  (cytosol)
   Genes: WP_090391768.1

18. Pantothenate kinase (PNTK), EC 2.7.1.33
   ATP + (R)-Pantothenate → D-4'-Phosphopantothenate + ADP + H+  (cytosol)
   Genes: WP_090389676.1

19. Phosphopantothenate-cysteine ligase (PPNCL2), EC 6.3.2.5
   D-4'-Phosphopantothenate + CTP + L-Cysteine → N-((R)-4-Phosphopantothenoyl)-L-cysteine + CMP + H+ + Diphosphate  (cytosol)
   Genes: WP_090393569.1

20. Phosphopantothenoylcysteine decarboxylase (PPCDC), EC 4.1.1.36
   N-((R)-4-Phosphopantothenoyl)-L-cysteine + H+ → CO2 + Pantetheine 4'-phosphate  (cytosol)
   Genes: WP_090393569.1

21. Pantetheine-phosphate adenylyltransferase (PTPATi), EC 2.7.7.3
   ATP + H+ + Pantetheine 4'-phosphate → Dephospho-CoA + Diphosphate  (cytosol)
   Genes: WP_090390913.1

22. Dephospho-CoA kinase (DPCOAK), EC 2.7.1.24
   ATP + Dephospho-CoA → ADP + Coenzyme A + H+  (cytosol)
   Genes: WP_090391715.1

23. L-aspartate oxidase (ASPO3)
   L-Aspartate + Ubiquinone-8 → H+ + Iminoaspartate + Ubiquinol-8  (cytosol)
   Genes: WP_090389385.1

24. Quinolinate synthase (QULNS), EC 2.5.1.72
   Dihydroxyacetone phosphate + Iminoaspartate → 2 H2O + Phosphate + Quinolinate  (cytosol)
   Genes: WP_090391886.1

25. Nicotinate-nucleotide diphosphorylase (carboxylating) (NNDPR), EC 2.4.2.19
   2 H+ + 5-Phospho-alpha-D-ribose 1-diphosphate + Quinolinate → CO2 + Nicotinate D-ribonucleotide + Diphosphate  (cytosol)
   Genes: WP_090392374.1

26. L-aspartate oxidase (ASPO4)
   L-Aspartate + Menaquinone 8 → H+ + Iminoaspartate + Menaquinol 8  (cytosol)
   Genes: WP_090389385.1

27. L-aspartate oxidase (ASPO5), EC 1.5.99
   L-Aspartate + Fumarate → H+ + Iminoaspartate + Succinate  (cytosol)
   Genes: WP_090389385.1

28. L-aspartate oxidase (ASPO6), EC 1.4.3.16
   L-Aspartate + O2 → H+ + Hydrogen peroxide + Iminoaspartate  (cytosol)
   Genes: WP_090389385.1

29. Biotin synthase (BTS3r), EC 2.8.1.6
   Dethiobiotin + 2 Sulfur ⇌ Biotin + Hydrogen sulfide  (cytosol)
   Genes: WP_090392130.1

30. 3,4-Dihydroxy-2-butanone-4-phosphate synthase (DB4PS), EC 4.1.99.12
   D-Ribulose 5-phosphate → 3,4-dihydroxy-2-butanone 4-phosphate + Formate + H+  (cytosol)
   Genes: WP_090390559.1

31. Riboflavin synthase (RBFSa), EC 2.5.1.78
   4-(1-D-Ribitylamino)-5-aminouracil + 3,4-dihydroxy-2-butanone 4-phosphate → 6,7-Dimethyl-8-(1-D-ribityl)lumazine + 2 H2O + Phosphate  (cytosol)
   Genes: WP_090392176.1 or (WP_090391086.1 and WP_090392176.1)

32. Riboflavin synthase (RBFSb), EC 2.5.1.9
   2 6,7-Dimethyl-8-(1-D-ribityl)lumazine → 4-(1-D-Ribitylamino)-5-aminouracil + Riboflavin  (cytosol)
   Genes: WP_090392176.1 or (WP_090391086.1 and WP_090392176.1)

33. Riboflavin kinase (RBFK), EC 2.7.1.26
   ATP + Riboflavin → ADP + FMN + H+  (cytosol)
   Genes: WP_090391778.1

34. FMN adenylyltransferase (FMNAT), EC 2.7.7.2
   ATP + FMN + H+ → Flavin adenine dinucleotide oxidized + Diphosphate  (cytosol)
   Genes: WP_090391778.1

35. FMN reductase (FMNRx), EC 1.5.1.42
   FMN + H+ + Nicotinamide adenine dinucleotide - reduced → Reduced FMN + Nicotinamide adenine dinucleotide  (cytosol)
   Genes: WP_090391678.1

36. FMN reductase (FMNRx2), EC 1.5.1.39
   FMN + H+ + Nicotinamide adenine dinucleotide phosphate - reduced → Reduced FMN + Nicotinamide adenine dinucleotide phosphate  (cytosol)
   Genes: WP_090391678.1

37. 1-hydroxy-2-methyl-2-(E)-butenyl 4-diphosphate reductase (dmpp) (DMPPS), EC 1.17.1.2
   H+ + 1-hydroxy-2-methyl-2-(E)-butenyl 4-diphosphate + Nicotinamide adenine dinucleotide - reduced → Dimethylallyl diphosphate + H2O + Nicotinamide adenine dinucleotide  (cytosol)
   Genes: WP_090388866.1

38. Dimethylallyltranstransferase (DMATT), EC 2.5.1.1
   Dimethylallyl diphosphate + Isopentenyl diphosphate → Geranyl diphosphate + Diphosphate  (cytosol)
   Genes: WP_090390459.1 or WP_090392151.1

39. Geranyltranstransferase (GRTT), EC 2.5.1.10
   Geranyl diphosphate + Isopentenyl diphosphate → Farnesyl diphosphate + Diphosphate  (cytosol)
   Genes: WP_090390459.1 or WP_090392151.1

40. Heme O synthase (HEMEOS), EC 2.5.1.-
   Farnesyl diphosphate + H2O + Protoheme → Heme O + Diphosphate  (cytosol)
   Genes: WP_090392300.1

41. Octaprenyl pyrophosphate synthase (OCTDPS), EC 2.5.1.90
   Farnesyl diphosphate + 5 Isopentenyl diphosphate → All-trans-Octaprenyl diphosphate + 5 Diphosphate  (cytosol)
   Genes: WP_090390459.1

42. 1,4-dihydroxy-2-naphthoate octaprenyltransferase (DHNAOT4), EC 2.5.1.74
   1,4-Dihydroxy-2-naphthoate + H+ + All-trans-Octaprenyl diphosphate → 2-Demethylmenaquinol 8 + CO2 + Diphosphate  (cytosol)
   Genes: WP_090388767.1 and WP_090392812.1

43. S-adenosylmethione:2-demthylmenaquinole methyltransferase (menaquinone 8) (AMMQLT8), EC 2.1.1.163
   2-Demethylmenaquinol 8 + S-Adenosyl-L-methionine → S-Adenosyl-L-homocysteine + H+ + Menaquinol 8  (cytosol)
   Genes: WP_090388704.1

44. Undecaprenyl diphosphate synthase (UDCPDPS), EC 2.5.1, 2.5.1.31, 2.5.1.
   Farnesyl diphosphate + 8 Isopentenyl diphosphate → 8 Diphosphate + Undecaprenyl diphosphate  (cytosol)
   Genes: WP_090389918.1

45. Erythrose 4-phosphate dehydrogenase (E4PD), EC 1.2.1.72
   D-Erythrose 4-phosphate + H2O + Nicotinamide adenine dinucleotide ⇌ 4-Phospho-D-erythronate + 2 H+ + Nicotinamide adenine dinucleotide - reduced  (cytosol)

46. Erythronate 4-phosphate (4per) dehydrogenase (PERD), EC 1.1.1.290
   4-Phospho-D-erythronate + Nicotinamide adenine dinucleotide ⇌ H+ + Nicotinamide adenine dinucleotide - reduced + 2-Oxo-3-hydroxy-4-phosphobutanoate  (cytosol)
   Genes: WP_090392250.1

47. O-Phospho-4-hydroxy-L-threonine:2-oxoglutarate aminotransferase (OHPBAT), EC 2.6.1.52
   L-Glutamate + 2-Oxo-3-hydroxy-4-phosphobutanoate ⇌ 2-Oxoglutarate + O-Phospho-4-hydroxy-L-threonine  (cytosol)
   Genes: WP_090391735.1

48. 4-Hydroxy-L-threonine synthase (4HTHRS), EC 4.2.3.1
   H2O + O-Phospho-4-hydroxy-L-threonine → 4-Hydroxy-L-threonine + Phosphate  (cytosol)
   Genes: WP_090390712.1

49. 4-Hydroxy-L-threonine kinase (4HTHRK), EC 2.7.1
   4-Hydroxy-L-threonine + ATP → ADP + H+ + O-Phospho-4-hydroxy-L-threonine  (cytosol)
   Genes: WP_090390711.1

50. GDP diphosphokinase (GDPDPK), EC 2.7.6.5
   ATP + GDP → AMP + H+ + Guanosine 3',5'-bis(diphosphate)  (cytosol)
   Genes: WP_090389042.1

51. Guanosine-3',5'-bis(diphosphate) 3'-diphosphatase (PPGPPDP), EC 3.1.7.2
   H2O + Guanosine 3',5'-bis(diphosphate) → GDP + Diphosphate  (cytosol)
   Genes: WP_090392685.1

52. Glutathione oxidoreductase (GTHOr), EC 1.8.1.7
   Oxidized glutathione + H+ + Nicotinamide adenine dinucleotide phosphate - reduced ⇌ 2 Reduced glutathione + Nicotinamide adenine dinucleotide phosphate  (cytosol)

53. Glutathione hydralase (periplasmic) (GTHRDHpp), EC 3.4.19, 3.4.19.13
   Reduced glutathione + H2O → Cys-Gly + L-Glutamate  (periplasm)
   Genes: WP_090390925.1

54. GTP cyclohydrolase I (GTPCI), EC 3.5.4.16
   GTP + H2O → 2-Amino-4-hydroxy-6-(erythro-1,2,3-trihydroxypropyl)dihydropteridine triphosphate + Formate + H+  (cytosol)
   Genes: WP_090392763.1 or WP_090393575.1

55. Dihydroneopterin triphosphate pyrophosphatase (DNTPPA), EC 3.6.1.67
   2-Amino-4-hydroxy-6-(erythro-1,2,3-trihydroxypropyl)dihydropteridine triphosphate + H2O → Dihydroneopterin monophosphate + H+ + Diphosphate  (cytosol)
   Genes: WP_090388211.1 or WP_090389399.1 or WP_090389400.1 or WP_090390081.1 or WP_090391723.1 or WP_090392618.1

56. Dihydroneopterin monophosphate dephosphorylase (DNMPPA), EC 3.6.1.-
   Dihydroneopterin monophosphate + H2O → Dihydroneopterin + Phosphate  (cytosol)
   Genes: WP_090388211.1 or WP_090389399.1 or WP_090389400.1 or WP_090391723.1 or WP_090392618.1

57. Dihydroneopterin aldolase reversible (DHNPA2r), EC 4.1.2.25
   Dihydroneopterin ⇌ 6-hydroxymethyl dihydropterin + Glycolaldehyde  (cytosol)
   Genes: WP_090389469.1

58. 6-hydroxymethyl-dihydropterin pyrophosphokinase (HPPK2), EC 2.7.6.3
   6-hydroxymethyl dihydropterin + ATP → 6-hydroxymethyl-dihydropterin pyrophosphate + AMP + H+  (cytosol)
   Genes: WP_090388804.1

59. GTP cyclohydrolase II (25drapp) (GTPCII2), EC 3.5.4.25
   GTP + 3 H2O → 2,5-Diamino-6-(ribosylamino)-4-(3H)-pyrimidinone 5'-phosphate + Formate + 2 H+ + Diphosphate  (cytosol)
   Genes: WP_090390559.1

60. Diaminohydroxyphosphoribosylaminopryrimidine deaminase (25drapp) (DHPPDA2), EC 3.5.4.26
   2,5-Diamino-6-(ribosylamino)-4-(3H)-pyrimidinone 5'-phosphate + H+ + H2O → 5-Amino-6-(5'-phosphoribosylamino)uracil + Ammonium  (cytosol)
   Genes: WP_090392116.1

61. 5-amino-6-(5-phosphoribosylamino)uracil reductase (APRAUR), EC 1.1.1.193
   5-Amino-6-(5'-phosphoribosylamino)uracil + H+ + Nicotinamide adenine dinucleotide phosphate - reduced → 5-Amino-6-(5'-phosphoribitylamino)uracil + Nicotinamide adenine dinucleotide phosphate  (cytosol)
   Genes: WP_090392116.1

62. Pyrimidine phosphatase (PMDPHT), EC 3.1.3.-
   5-Amino-6-(5'-phosphoribitylamino)uracil + H2O → 4-(1-D-Ribitylamino)-5-aminouracil + Phosphate  (cytosol)

63. GTP diphosphokinase (GTPDPK), EC 2.7.6.5
   ATP + GTP → AMP + Guanosine 3'-diphosphate 5'-triphosphate + H+  (cytosol)
   Genes: WP_090389042.1

64. Guanosine 3'-diphosphate 5'-triphosphate 3'-diphosphatase (GDPTPDP), EC 3.1.7.2
   Guanosine 3'-diphosphate 5'-triphosphate + H2O → GTP + Diphosphate  (cytosol)
   Genes: WP_090392685.1

65. 1-hydroxy-2-methyl-2-(E)-butenyl 4-diphosphate reductase (ipdp) (IPDPS), EC 1.17.1.2
   H+ + 1-hydroxy-2-methyl-2-(E)-butenyl 4-diphosphate + Nicotinamide adenine dinucleotide - reduced → H2O + Isopentenyl diphosphate + Nicotinamide adenine dinucleotide  (cytosol)
   Genes: WP_090388866.1

66. 3-methyl-2-oxobutanoate hydroxymethyltransferase (MOHMT), EC 2.1.2.11
   3-Methyl-2-oxobutanoate + H2O + 5,10-Methylenetetrahydrofolate → 2-Dehydropantoate + 5,6,7,8-Tetrahydrofolate  (cytosol)
   Genes: WP_090392193.1

67. 2-dehydropantoate 2-reductase (DPR), EC 1.1.1.169
   2-Dehydropantoate + H+ + Nicotinamide adenine dinucleotide phosphate - reduced → Nicotinamide adenine dinucleotide phosphate + (R)-Pantoate  (cytosol)
   Genes: WP_090390647.1

68. NAD diphosphatase (NADDP), EC 3.6.1.9
   H2O + Nicotinamide adenine dinucleotide → AMP + 2 H+ + NMN  (cytosol)
   Genes: WP_090389823.1

69. Nicotinamide-nucleotide adenylyltransferase (NMNAT), EC 2.7.7.18
   ATP + H+ + NMN → Nicotinamide adenine dinucleotide + Diphosphate  (cytosol)
   Genes: WP_090389368.1 or WP_090391883.1

70. NAD kinase (NADK), EC 2.7.1.23
   ATP + Nicotinamide adenine dinucleotide → ADP + H+ + Nicotinamide adenine dinucleotide phosphate  (cytosol)
   Genes: WP_090389855.1

71. NAD synthase (nh3) (NADS1), EC 6.3.1.5
   ATP + Deamino-NAD+ + Ammonium → AMP + H+ + Nicotinamide adenine dinucleotide + Diphosphate  (cytosol)
   Genes: WP_090388375.1

72. Nmn hydrolysis (NMNR), EC 3.1.3.5
   H2O + NMN → Phosphate + N Ribosylnicotinamide C11H15N2O5  (extracellular space)
   Genes: WP_090389937.1 or WP_090393574.1

73. Nicotinamidase (NNAM), EC 3.5.1.19
   H2O + Nicotinamide → Nicotinate + Ammonium  (cytosol)
   Genes: WP_090388558.1 or WP_090389582.1

74. Pyridoxal kinase (PYDXK), EC 2.7.1.35
   ATP + Pyridoxal → ADP + H+ + Pyridoxal 5'-phosphate  (cytosol)

75. Ribosylnicotinamide kinase (RNMK), EC 2.7.1.22
   ATP + N Ribosylnicotinamide C11H15N2O5 → ADP + H+ + NMN  (cytosol)
   Genes: WP_090389368.1

76. Thiamine kinase (TMK), EC 2.7.1.89
   ATP + Thiamin → ADP + H+ + Thiamin monophosphate  (cytosol)

77. Thiamine-phosphate kinase (TMPK), EC 2.7.4.16
   ATP + Thiamin monophosphate → ADP + Thiamine diphosphate  (cytosol)
   Genes: WP_090393603.1

78. 5'-deoxyadenosine nuclosidase (5DOAN)
   5'-Deoxyadenosine + H2O → 5'-deoxyribose + Adenine  (cytosol)
   Genes: WP_090393585.1

79. Biotin synthase (BTS5)
   [2Fe-2S] iron-sulfur cluster + S-Adenosyl-L-methionine + Dethiobiotin → [2Fe-1S] desulfurated iron-sulfur cluster + Biotin + 5'-Deoxyadenosine + H+ + L-Methionine  (cytosol)

80. ISC [2Fe-2S] regeneration (I2FE2SR)
   [2Fe-1S] desulfurated iron-sulfur cluster + IscS with bound sulfur + IscU scaffold protein → 4 H+ + IscS sulfur acceptor protein + IscU with bound [2Fe-2S] cluster  (cytosol)

81. ISC Cysteine desulfuration (ICYSDS)
   L-Cysteine + IscS sulfur acceptor protein → L-Alanine + IscS with bound sulfur  (cytosol)
   Genes: WP_090389712.1 or WP_090392397.1

82. ISC [2Fe-2S] Transfer (I2FE2ST)
   4 H+ + IscU with bound [2Fe-2S] cluster → [2Fe-2S] iron-sulfur cluster + IscU scaffold protein  (cytosol)

83. Coproporphyrinogen oxidase (O2 required) (CPPPGO), EC 1.3.3.3
   Coproporphyrinogen III + 2 H+ + O2 → 2 CO2 + 2 H2O + Protoporphyrinogen IX  (cytosol)
   Genes: WP_090392235.1 or WP_090392484.1

84. Protoporphyrinogen oxidase (aerobic) (PPPGO), EC 1.3.3.4
   1.5 O2 + Protoporphyrinogen IX → 3 H2O + Protoporphyrin  (cytosol)
   Genes: WP_090389594.1 or WP_090392115.1 or WP_090392225.1

85. Ferrochelatase (FCLT), EC 4.99.1.1
   Fe2+ + Protoporphyrin → 2 H+ + Protoheme  (cytosol)
   Genes: WP_090392229.1

86. Oxygen Independent coproporphyrinogen-III oxidase (CPPPGO2), EC 1.3.99.22
   2 S-Adenosyl-L-methionine + Coproporphyrinogen III → 2 CO2 + 2 5'-Deoxyadenosine + 2 L-Methionine + Protoporphyrinogen IX  (cytosol)
   Genes: WP_090392237.1

87. Iron-sulfur cluster damage (peroxide, spontaneous) (FESD1s)
   2 [4Fe-4S] iron-sulfur cluster + 2 H+ + Hydrogen peroxide → 2 [3Fe-4S] damaged iron-sulfur cluster + 2 Fe3+ + 2 H2O  (cytosol)
   Genes: none (spontaneous)

88. Iron-sulfur cluster repair (FESR)
   [3Fe-4S] damaged iron-sulfur cluster + Fe2+ → [4Fe-4S] iron-sulfur cluster  (cytosol)
   Genes: WP_090388591.1

89. Glutamate-1-semialdehyde aminotransferase (G1SAT), EC 5.4.3.8
   L-Glutamate 1-semialdehyde ⇌ 5-Amino-4-oxopentanoate  (cytosol)
   Genes: WP_090390410.1 or WP_090391988.1

90. Porphobilinogen synthase (PPBNGS), EC 4.2.1.24
   2 5-Amino-4-oxopentanoate → H+ + 2 H2O + Porphobilinogen  (cytosol)
   Genes: WP_090392236.1

91. Hydroxymethylbilane synthase (HMBS), EC 4.3.1.8
   H2O + 4 Porphobilinogen → Hydroxymethylbilane + 4 Ammonium  (cytosol)
   Genes: WP_090392231.1

92. Uroporphyrinogen-III synthase (UPP3S), EC 4.2.1.75
   Hydroxymethylbilane → H2O + Uroporphyrinogen III  (cytosol)
   Genes: WP_090390503.1

93. Uroporphyrinogen methyltransferase (UPP3MT), EC 2.1.1.107
   2 S-Adenosyl-L-methionine + Uroporphyrinogen III → 2 S-Adenosyl-L-homocysteine + Dihydrosirohydrochlorin + H+  (cytosol)
   Genes: WP_090389939.1 or WP_090390503.1

94. Sirohydrochlorin dehydrogenase (NAD) (SHCHD2), EC 1.3.1.76
   Dihydrosirohydrochlorin + Nicotinamide adenine dinucleotide → H+ + Nicotinamide adenine dinucleotide - reduced + Sirohydrochlorin  (cytosol)
   Genes: WP_090389939.1 or WP_090390503.1

95. Sirohydrochlorin ferrochelatase (SHCHF), EC 4.99.1.4
   Fe2+ + Sirohydrochlorin → 3 H+ + Siroheme  (cytosol)
   Genes: WP_090389939.1 or WP_090390503.1

96. Uroporphyrinogen decarboxylase (uroporphyrinogen III) (UPPDC1), EC 4.1.1.37
   4 H+ + Uroporphyrinogen III → 4 CO2 + Coproporphyrinogen III  (cytosol)
   Genes: WP_090392233.1

97. Glutamyl-tRNA reductase (GLUTRR), EC 1.2.1.70
   L-Glutamyl-tRNA(Glu) + H+ + Nicotinamide adenine dinucleotide phosphate - reduced → L-Glutamate 1-semialdehyde + Nicotinamide adenine dinucleotide phosphate + TRNA (Glu)  (cytosol)
   Genes: WP_090392230.1

98. Glutamyl-tRNA synthetase (GLUTRS), EC 6.1.1.24
   ATP + L-Glutamate + TRNA (Glu) → AMP + L-Glutamyl-tRNA(Glu) + Diphosphate  (cytosol)
   Genes: WP_090389271.1

Genes: WP_090390711.1, WP_090390712.1, WP_090393585.1, WP_090391657.1, WP_090393571.1, WP_090390363.1, WP_090388704.1, WP_090392116.1, WP_090390373.1, WP_090392109.1, WP_090389385.1, WP_090392130.1, WP_090392580.1, WP_090392235.1, WP_090392484.1, WP_090392237.1, WP_090390559.1, WP_090388247.1, WP_090390999.1, WP_090391791.1, WP_090388767.1, WP_090392812.1, WP_090389469.1, WP_090392167.1, WP_090390459.1, WP_090392151.1, WP_090388866.1, WP_090388211.1, WP_090389399.1, WP_090389400.1, WP_090391723.1, WP_090392618.1, WP_090390081.1, WP_090391715.1, WP_090390647.1, WP_090392672.1, WP_090388251.1, WP_090392229.1, WP_090388591.1, WP_090391778.1, WP_090391678.1, WP_090390410.1, WP_090391988.1, WP_090389042.1, WP_090392685.1, WP_090392230.1, WP_090389271.1, WP_090390925.1, WP_090392763.1, WP_090393575.1, WP_090392300.1, WP_090392231.1, WP_090388804.1, WP_090389712.1, WP_090392397.1, WP_090390576.1, WP_090391059.1, WP_090392193.1, WP_090389823.1, WP_090389855.1, WP_090388375.1, WP_090389368.1, WP_090391883.1, WP_090389937.1, WP_090393574.1, WP_090388558.1, WP_090389582.1, WP_090392374.1, WP_090391735.1, WP_090391768.1, WP_090392557.1, WP_090393241.1, WP_090389765.1, WP_090392901.1, WP_090392250.1, WP_090389676.1, WP_090392236.1, WP_090393569.1, WP_090389594.1, WP_090392115.1, WP_090392225.1, WP_090390913.1, WP_090391886.1, WP_090392176.1, WP_090391086.1, WP_090389939.1, WP_090390503.1, WP_090393603.1, WP_090389918.1, WP_090392233.1